DNA replication in Micromonospora rhizosphaerae

Class: Genetic information processing. Proteins placed by automatic annotation (unreviewed entries).

Member: ribonucleoside-diphosphate reductase (EC 1.17.4.1). Genes: GA0070624_1126 (A0A1C6RHZ2), GA0070624_1125 (A0A1C6RI05)
  a 2'-deoxyribonucleoside 5'-diphosphate + [thioredoxin]-disulfide + H2O = a ribonucleoside 5'-diphosphate + [thioredoxin]-dithiol [RHEA:23252]
